L-histidine biosynthesis in Paramixta manurensis

Class: Amino-acid biosynthesis. Proteins placed by automatic annotation (unreviewed entries).

Sub-pathway: L-histidine from 5-phospho-alpha-D-ribose 1-diphosphate
Step 1 of 9: ATP phosphoribosyltransferase (EC 2.4.2.17). Genes: hisG (PMPD1_2818, A0A6M8UAS1)
  1-(5-phospho-beta-D-ribosyl)-ATP + diphosphate = 5-phospho-alpha-D-ribose 1-diphosphate + ATP [RHEA:18473]
Step 3 of 9: phosphoribosyl-AMP cyclohydrolase (EC 3.5.4.19); phosphoribosyl-ATP diphosphatase (EC 3.6.1.31). Genes: hisI (PMPD1_2825, A0A6M8ULK1)
  1-(5-phospho-beta-D-ribosyl)-5'-AMP + H2O = 1-(5-phospho-beta-D-ribosyl)-5-[(5-phospho-beta-D-ribosylamino)methylideneamino]imidazole-4-carboxamide [RHEA:20049]
  1-(5-phospho-beta-D-ribosyl)-ATP + H2O = 1-(5-phospho-beta-D-ribosyl)-5'-AMP + diphosphate + H(+) [RHEA:22828]
Step 4 of 9: 1-(5-phosphoribosyl)-5-[(5-phosphoribosylamino)methylideneamino]imidazole-4-carboxamide isomerase (EC 5.3.1.16). Genes: hisA (PMPD1_2823, A0A6M8UJ30)
  1-(5-phospho-beta-D-ribosyl)-5-[(5-phospho-beta-D-ribosylamino)methylideneamino]imidazole-4-carboxamide = 5-[(5-phospho-1-deoxy-D-ribulos-1-ylimino)methylamino]-1-(5-phospho-beta-D-ribosyl)imidazole-4-carboxamide [RHEA:15469]
Step 5 of 9: imidazole glycerol-phosphate synthase (EC 4.3.2.10). Genes: hisF (PMPD1_2824, A0A6M8UFS5)
  5-[(5-phospho-1-deoxy-D-ribulos-1-ylimino)methylamino]-1-(5-phospho-beta-D-ribosyl)imidazole-4-carboxamide + L-glutamine = D-erythro-1-(imidazol-4-yl)glycerol 3-phosphate + 5-amino-1-(5-phospho-beta-D-ribosyl)imidazole-4-carboxamide + L-glutamate + H(+) [RHEA:24793]
Step 5 of 9: imidazole glycerol-phosphate synthase (EC 4.3.2.10); glutaminase (EC 3.5.1.2). Genes: hisH (PMPD1_2822, A0A6M8UDC8)
  5-[(5-phospho-1-deoxy-D-ribulos-1-ylimino)methylamino]-1-(5-phospho-beta-D-ribosyl)imidazole-4-carboxamide + L-glutamine = D-erythro-1-(imidazol-4-yl)glycerol 3-phosphate + 5-amino-1-(5-phospho-beta-D-ribosyl)imidazole-4-carboxamide + L-glutamate + H(+) [RHEA:24793]
  L-glutamine + H2O = L-glutamate + NH4(+) [RHEA:15889]
Step 6 of 9: imidazoleglycerol-phosphate dehydratase (EC 4.2.1.19); histidinol-phosphatase (EC 3.1.3.15). Genes: hisB (PMPD1_2821, A0A6M8UAL6)
  D-erythro-1-(imidazol-4-yl)glycerol 3-phosphate = 3-(imidazol-4-yl)-2-oxopropyl phosphate + H2O [RHEA:11040]
  L-histidinol phosphate + H2O = L-histidinol + phosphate [RHEA:14465]
Step 7 of 9: histidinol-phosphate transaminase (EC 2.6.1.9). Genes: hisC (PMPD1_2820, A0A6M8UH79)
  L-histidinol phosphate + 2-oxoglutarate = 3-(imidazol-4-yl)-2-oxopropyl phosphate + L-glutamate [RHEA:23744]
Step 9 of 9: histidinol dehydrogenase (EC 1.1.1.23). Genes: hisD (PMPD1_2819, A0A6M8UAE5), PMPD1_2674 (A0A6M8UDB9), PMPD1_4176 (A0A6M8UMQ0)
  L-histidinol + 2 NAD(+) + H2O = L-histidine + 2 NADH + 3 H(+) [RHEA:20641]
